C5-Branched dibasic acid metabolism - Pseudooceanicola antarcticus S2H3
KEGG pathway panf00660
Organism: Pseudooceanicola antarcticus S2H3
Genes are placed on KEGG's reference pathway by orthology. The organism may not use every step.
Only part of this genome's gene assignments is listed here.
Class: Metabolism > Carbohydrate metabolism

## Reactions
* Pyruvate => (S)-2-Acetolactate. (S)-2-Acetolactate + CO2 <=> 2 Pyruvate (R00226, EC 2.2.1.6). Catalysed by acetolactate synthase I/III small subunit: ilvN (PspS2H3_19670).
* Itaconate <=> Itaconyl-CoA. ATP + Itaconate + CoA <=> ADP + Orthophosphate + Itaconyl-CoA (R02404, EC 6.2.1.5). Catalysed by succinyl-CoA synthetase alpha subunit: sucD (PspS2H3_26130); succinyl-CoA synthetase beta subunit: sucC (PspS2H3_26120).
